DNA damage response > nucleotide excision repair (NER) > multi-functional TFIIh complex > CAK kinase module > cyclin subunit
Panicum hallii, MapMan bin assignment (PLAZA 5.0)

Identifier: 14.6.3.1.2
Parent bin: DNA damage response > nucleotide excision repair (NER) > multi-functional TFIIh complex > CAK kinase module

Genes assigned to this bin (1):
- Pahal.9G096100
